Nicotinate and nicotinamide metabolism - Pseudomonas simiae PCL1751
KEGG pathway pfw00760
Organism: Pseudomonas simiae PCL1751 (Prokaryotes > Bacteria > other Gammaproteobacteria > Pseudomonas)
The steps and any description are KEGG's general ones. This genome's genes are matched to them by orthology.
Class: Metabolism > Metabolism of cofactors and vitamins

Nicotinate degradation, nicotinate => fumarate (module M00622, complete in this genome):
1. Nicotinate => 6-Hydroxynicotinate. Nicotinate + H2O + 2 Ferricytochrome <=> 6-Hydroxynicotinate + 2 Ferrocytochrome + 2 H+ (R09473, EC 1.17.2.1). Catalysed by nicotinate dehydrogenase subunit A: PF1751_v1c24730; nicotinate dehydrogenase subunit B: PF1751_v1c24740.
2. 6-Hydroxynicotinate => 2,5-Dihydroxypyridine. 6-Hydroxynicotinate + NADH + Oxygen + H+ <=> 2,5-Dihydroxypyridine + NAD+ + CO2 + H2O (R08764, EC 1.14.13.114). Catalysed by 6-hydroxynicotinate 3-monooxygenase: PF1751_v1c24700.
3. 2,5-Dihydroxypyridine => N-Formylmaleamic acid. 2,5-Dihydroxypyridine + Oxygen <=> N-Formylmaleamic acid (R09125, EC 1.13.11.9). Catalysed by 2,5-dihydroxypyridine 5,6-dioxygenase: PF1751_v1c24710.
4. N-Formylmaleamic acid => Maleamate. N-Formylmaleamic acid + H2O <=> Maleamate + Formate (R09126, EC 3.5.1.106). Catalysed by N-formylmaleamate deformylase: PF1751_v1c24690.
5. Maleamate => Maleic acid. Maleic acid + Ammonia <=> Maleamate + H2O (R03540, EC 3.5.1.107). Catalysed by maleamate amidohydrolase: PF1751_v1c24670.
6. Maleic acid <=> Fumarate (R01087, EC 5.2.1.1). Catalysed by maleate isomerase: PF1751_v1c24680.

NAD biosynthesis, aspartate => quinolinate => NAD (module M00115, complete in this genome):
1. L-Aspartate => Iminoaspartate. L-Aspartate + Oxygen <=> Iminoaspartate + Hydrogen peroxide (R00481, EC 1.4.3.16). Catalysed by L-aspartate oxidase: nadB (PF1751_v1c13950).
2. Iminoaspartate => Quinolinate. Quinolinate + 2 H2O + Orthophosphate <=> Iminoaspartate + Glycerone phosphate (R04292, EC 2.5.1.72). Catalysed by quinolinate synthase: nadA (PF1751_v1c43960).
3. Quinolinate => Nicotinate D-ribonucleotide. Nicotinate D-ribonucleotide + Diphosphate + CO2 <=> Quinolinate + 5-Phospho-alpha-D-ribose 1-diphosphate (R03348, EC 2.4.2.19). Catalysed by nicotinate-nucleotide pyrophosphorylase (carboxylating): nadC (PF1751_v1c07650).
4. Nicotinate D-ribonucleotide <=> Deamino-NAD+. ATP + Nicotinate D-ribonucleotide <=> Diphosphate + Deamino-NAD+ (R03005, EC 2.7.7.18). Catalysed by nicotinate-nucleotide adenylyltransferase: nadD (PF1751_v1c48430).
5. Deamino-NAD+ => NAD+. ATP + Deamino-NAD+ + Ammonia <=> AMP + Diphosphate + NAD+ (R00189, EC 6.3.1.5). Catalysed by NAD+ synthase: nadE (PF1751_v1c05120), nadE (PF1751_v1c21720).

Further reactions:
- Succinate semialdehyde => Succinate. Succinate semialdehyde + NAD+ + H2O <=> Succinate + NADH + H+ (R00713, EC 1.2.1.16, 1.2.1.24). Catalysed by succinate-semialdehyde dehydrogenase / glutarate-semialdehyde dehydrogenase: PF1751_v1c01750; succinate-semialdehyde dehydrogenase: yneI (PF1751_v1c37170).
- Succinate semialdehyde => Succinate. Succinate semialdehyde + NADP+ + H2O <=> Succinate + NADPH + H+ (R00714, EC 1.2.1.16, 1.2.1.79). Catalysed by succinate-semialdehyde dehydrogenase / glutarate-semialdehyde dehydrogenase: PF1751_v1c01750; succinate-semialdehyde dehydrogenase: yneI.
- Nicotinate D-ribonucleotide <=> Nicotinate. Nicotinate D-ribonucleotide + Diphosphate + ADP + Orthophosphate <=> Nicotinate + 5-Phospho-alpha-D-ribose 1-diphosphate + ATP + H2O + H+ (R01724, EC 6.3.4.21). Catalysed by nicotinate phosphoribosyltransferase: pncB (PF1751_v1c05130), pncB (PF1751_v1c21710).
- Nicotinate D-ribonucleotide => Nicotinate D-ribonucleoside. Nicotinate D-ribonucleotide + H2O <=> Nicotinate D-ribonucleoside + Orthophosphate (R03346, EC 3.1.3.5). Catalysed by 5'-nucleotidase: PF1751_v1c16770; 5'/3'-nucleotidase: surE (PF1751_v1c12450).
- Deamino-NAD+ => Nicotinate D-ribonucleotide. Deamino-NAD+ + H2O <=> AMP + Nicotinate D-ribonucleotide (R03004, EC 3.6.1.22, 3.6.1.9). Catalysed by NAD+ diphosphatase: nudC (PF1751_v1c24410); nucleoside triphosphate diphosphatase: mazG (PF1751_v1c40000).
- Nicotinamide => Nicotinate. Nicotinamide + H2O <=> Nicotinate + Ammonia (R01268, EC 3.5.1.19). Catalysed by nicotinamidase/pyrazinamidase: PF1751_v1c21700.
- NAD+ => Nicotinamide D-ribonucleotide. NAD+ + H2O <=> AMP + Nicotinamide D-ribonucleotide (R00103, EC 3.6.1.22, 3.6.1.9). Catalysed by NAD+ diphosphatase: nudC; nucleoside triphosphate diphosphatase: mazG.
- Nicotinamide D-ribonucleotide <=> NAD+. ATP + Nicotinamide D-ribonucleotide <=> Diphosphate + NAD+ (R00137, EC 2.7.7.18). Catalysed by nicotinate-nucleotide adenylyltransferase: nadD.
- NAD+ => NADP+. ATP + NAD+ <=> ADP + NADP+ (R00104, EC 2.7.1.23). Catalysed by NAD+ kinase: ppnK (PF1751_v1c23390).
- NAD+ <=> NADP+. NADPH + NAD+ <=> NADP+ + NADH (R00112, EC 1.6.1.1). Catalysed by NAD(P) transhydrogenase: sthA (PF1751_v1c15540).
- NAD+ <=> NADP+. NADPH + NAD+ + H+ <=> NADP+ + NADH + H+ (R13176, EC 7.1.1.1). Catalysed by proton-translocating NAD(P)+ transhydrogenase subunit alpha: pntAB (PF1751_v1c01110), pntAA (PF1751_v1c01120); proton-translocating NAD(P)+ transhydrogenase subunit beta: pntB (PF1751_v1c01100).
- Nicotinamide D-ribonucleotide => Nicotinate D-ribonucleotide. Nicotinamide D-ribonucleotide + H2O <=> Nicotinate D-ribonucleotide + Ammonia (R02322, EC 3.5.1.42). Catalysed by nicotinamide-nucleotide amidase: cinA (PF1751_v1c11380).
- Nicotinamide D-ribonucleotide => Nicotinamide-beta-riboside. Nicotinamide D-ribonucleotide + H2O <=> Nicotinamide-beta-riboside + Orthophosphate (R02323, EC 3.1.3.5). Catalysed by 5'-nucleotidase: PF1751_v1c16770; 5'/3'-nucleotidase: surE.

Modules complete in this genome:
- NAD biosynthesis, aspartate => quinolinate => NAD (M00115)
- Nicotinate degradation, nicotinate => fumarate (M00622)
